# A6KIL2
Organism: Rattus norvegicus (translated from human by orthology)
Evidence: text mining, prediction, high-throughput screens or automatic expansion of pathway diagrams; not curated as such by hand
Identifier: A6KIL2

Text-mined or predicted regulation:
Transcription factors without a cited paper, each regulates transcription of A6KIL2: A0A8I5ZMQ8, E2f4, Egr1, Ets1, Fos, Foxa1, Gata3, Hnf4a, Mitf, Tfap2c [PAZAR, DoRothEA confidence D]; A6HTZ6, Atf3, E2f6, Max, Nfe2, Usf2 [ENCODE-proximal]